D-Amino acid metabolism - Kocuria marina subsp. indica
KEGG pathway kii00470
Organism: Kocuria marina subsp. indica (Prokaryotes > Bacteria > Actinomycetota > Kocuria)
Projected from a reference pathway through KEGG orthologs, so not all of it need apply to this organism.
Only part of this genome's gene assignments is listed here.
Class: Metabolism > Metabolism of other amino acids

## Reactions
D-Arginine => 5-Guanidino-2-oxopentanoate. D-Arginine + Acceptor + H2O <=> 5-Guanidino-2-oxopentanoate + Ammonia + Reduced acceptor (R11018, EC 1.4.99.6). Catalysed by D-arginine dehydrogenase: KocCE7_09010.
D-Arginine => D-Ornithine. D-Arginine + H2O <=> D-Ornithine + Urea (R02458, EC 3.5.3.10). Catalysed by guanidinobutyrase / D-arginase: speB (KocCE7_11595).
L-Alanine <=> D-Alanine (R00401, EC 5.1.1.1). Catalysed by alanine racemase: alr (KocCE7_03405).
D-Alanine => D-Alanyl-D-alanine. ATP + 2 D-Alanine <=> ADP + Orthophosphate + D-Alanyl-D-alanine (R01150, EC 6.3.2.4). Catalysed by D-alanine-D-alanine ligase: KocCE7_05185.
D-Glutamine => D-Glutamate. D-Glutamine + H2O <=> D-Glutamate + Ammonia (R01579, EC 3.5.1.2). Catalysed by glutaminase: glsA (KocCE7_10220); phosphoribosylformylglycinamidine synthase subunit PurQ / glutaminase: purQ (KocCE7_01230).
D-Glutamate => UDP-N-acetylmuramoyl-L-alanyl-D-glutamate. ATP + UDP-N-acetylmuramoyl-L-alanine + D-Glutamate <=> ADP + Orthophosphate + UDP-N-acetylmuramoyl-L-alanyl-D-glutamate (R02783, EC 6.3.2.9). Catalysed by UDP-N-acetylmuramoylalanine--D-glutamate ligase: KocCE7_07810.
N-Acetyl-D-glutamate <=> N-Acetyl-L-glutamate (R13097, EC 5.1.1.25). Catalysed by L-Ala-D/L-Glu epimerase / N-acetyl-D-glutamate racemase: KocCE7_01645.
L-Glutamate <=> D-Glutamate (R00260, EC 5.1.1.3). Catalysed by glutamate racemase: KocCE7_04980.
D-Serine <=> Pyruvate. D-Serine <=> Pyruvate + Ammonia (R00221, EC 4.3.1.18). Catalysed by D-serine dehydratase: KocCE7_12070.
LL-2,6-Diaminoheptanedioate <=> meso-2,6-Diaminoheptanedioate (R02735, EC 5.1.1.7). Catalysed by diaminopimelate epimerase: KocCE7_08575.
meso-2,6-Diaminoheptanedioate => L-Lysine. meso-2,6-Diaminoheptanedioate <=> L-Lysine + CO2 (R00451, EC 4.1.1.20). Catalysed by diaminopimelate decarboxylase: lysA (KocCE7_04795).
